# Propanoate metabolism - Pseudoclavibacter triregionum
KEGG pathway psev00640
Organism: Pseudoclavibacter triregionum (Prokaryotes > Bacteria > Actinomycetota > Pseudoclavibacter)
Projected from a reference pathway through KEGG orthologs, so not all of it need apply to this organism.
Class: Metabolism > Carbohydrate metabolism

[Reactions]
  Propanoyl-CoA <=> Propenoyl-CoA. Propanoyl-CoA + Oxygen <=> Propenoyl-CoA + Hydrogen peroxide (R12356, EC 1.3.3.6). Catalysed by acyl-CoA oxidase: fadE (USB125703_00571).
  Propanoyl-CoA => (S)-Methylmalonyl-CoA. ATP + Propanoyl-CoA + HCO3- <=> ADP + Orthophosphate + (S)-Methylmalonyl-CoA (R01859, EC 6.4.1.3). Catalysed by acetyl-CoA/propionyl-CoA/long-chain acyl-CoA carboxylase, biotin carboxylase, biotin carboxyl carrier protein: accA1 (USB125703_01016), accC (USB125703_01843); propionyl-CoA/long-chain acyl-CoA carboxylase carboxyl transferase subunit: accD5 (USB125703_01026).
  Oxaloacetate + Propanoyl-CoA <=> 2-Methylcitrate. 2-Methylcitrate + CoA <=> Propanoyl-CoA + Oxaloacetate + H2O (R00931, EC 2.3.3.5). Catalysed by 2-methylcitrate synthase: gltA (USB125703_00468).
  2-Methylcitrate => (Z)-But-2-ene-1,2,3-tricarboxylate. 2-Methylcitrate <=> (Z)-But-2-ene-1,2,3-tricarboxylate + H2O (R04424, EC 4.2.1.79). Catalysed by 2-methylcitrate dehydratase: prpD2 (USB125703_00466).
  (Z)-But-2-ene-1,2,3-tricarboxylate <=> (2S,3R)-3-Hydroxybutane-1,2,3-tricarboxylate. (2S,3R)-3-Hydroxybutane-1,2,3-tricarboxylate <=> (Z)-But-2-ene-1,2,3-tricarboxylate + H2O (R04425, EC 4.2.1.99). Catalysed by aconitate hydratase A / 2-methylisocitrate dehydratase: acn (USB125703_01736).
  (2S,3R)-3-Hydroxybutane-1,2,3-tricarboxylate <=> Succinate. (2S,3R)-3-Hydroxybutane-1,2,3-tricarboxylate <=> Pyruvate + Succinate (R00409, EC 4.1.3.30). Catalysed by methylisocitrate lyase: prpB (USB125703_00467).
  Propanoyl-CoA <=> Propionyladenylate. Propionyladenylate + CoA <=> AMP + Propanoyl-CoA (R00926, EC 6.2.1.1, 6.2.1.17). Catalysed by acetyl-CoA synthetase: acsA_1 (USB125703_00012), acsA_3 (USB125703_00948); propionyl-CoA synthetase: acsA_2 (USB125703_00464).
  Propionyladenylate <=> Propanoate. ATP + Propanoate <=> Diphosphate + Propionyladenylate (R01354, EC 6.2.1.1, 6.2.1.17). Catalysed by acetyl-CoA synthetase: acsA_1, acsA_3; propionyl-CoA synthetase: acsA_2.
  Propanoyl phosphate <=> Propanoyl-CoA. Propanoyl-CoA + Orthophosphate <=> Propanoyl phosphate + CoA (R00921, EC 2.3.1.8). Catalysed by phosphate acetyltransferase: pta (USB125703_00929).
  Thiamin diphosphate + 2-Oxobutanoate => 2-(alpha-Hydroxypropyl)thiamine diphosphate. 2-Oxobutanoate + Thiamin diphosphate <=> 2-(alpha-Hydroxypropyl)thiamine diphosphate + CO2 (R10996, EC 1.2.4.4). Catalysed by 2-oxoisovalerate dehydrogenase E1 component subunit alpha: bkdA_1 (USB125703_00674), bkdA_2 (USB125703_01485); 2-oxoisovalerate dehydrogenase E1 component subunit beta: bkdB_1 (USB125703_00673), bkdB_2 (USB125703_01486).
  2-(alpha-Hydroxypropyl)thiamine diphosphate + Enzyme N6-(lipoyl)lysine <=> Enzyme N6-(S-propyldihydrolipoyl)lysine + Thiamin diphosphate (R10997, EC 1.2.4.4). Catalysed by 2-oxoisovalerate dehydrogenase E1 component subunit alpha: bkdA_1, bkdA_2; 2-oxoisovalerate dehydrogenase E1 component subunit beta: bkdB_1, bkdB_2.
  Enzyme N6-(S-propyldihydrolipoyl)lysine => Enzyme N6-(dihydrolipoyl)lysine + Propanoyl-CoA. Propanoyl-CoA + Enzyme N6-(dihydrolipoyl)lysine <=> CoA + Enzyme N6-(S-propyldihydrolipoyl)lysine (R10998, EC 2.3.1.168). Catalysed by 2-oxoisovalerate dehydrogenase E2 component (dihydrolipoyl transacylase): pdhC (USB125703_00672), bkdC (USB125703_01487).
  Enzyme N6-(dihydrolipoyl)lysine => Enzyme N6-(lipoyl)lysine. Enzyme N6-(dihydrolipoyl)lysine + NAD+ <=> Enzyme N6-(lipoyl)lysine + NADH + H+ (R07618, EC 1.8.1.4). Catalysed by dihydrolipoyl dehydrogenase: lpd (USB125703_01712).
  Propanoate <=> Propanoyl phosphate. ATP + Propanoate <=> ADP + Propanoyl phosphate (R01353, EC 2.7.2.1). Catalysed by acetate kinase: ackA (USB125703_00930).
  Propenoyl-CoA => Propanoyl-CoA. Propanoyl-CoA + NADP+ <=> Propenoyl-CoA + NADPH + H+ (R00919, EC 1.3.1.-). Catalysed by acrylyl-CoA reductase (NADPH): acuI (USB125703_00801).
  beta-Alanine <=> 3-Oxopropanoate. beta-Alanine + 2-Oxoglutarate <=> 3-Oxopropanoate + L-Glutamate (R00908, EC 2.6.1.19). Catalysed by 4-aminobutyrate aminotransferase / (S)-3-amino-2-methylpropionate transaminase / 5-aminovalerate transaminase: gabT (USB125703_01591).
  Acetyl-CoA => Malonyl-CoA. ATP + Acetyl-CoA + HCO3- <=> ADP + Orthophosphate + Malonyl-CoA (R00742, EC 6.4.1.2). Catalysed by acetyl-CoA/propionyl-CoA/long-chain acyl-CoA carboxylase, biotin carboxylase, biotin carboxyl carrier protein: accA1, accC.
  Succinate <=> Succinyl-CoA. ATP + Succinate + CoA <=> ADP + Orthophosphate + Succinyl-CoA (R00405, EC 6.2.1.5). Catalysed by succinyl-CoA synthetase alpha subunit: sucD (USB125703_00352); succinyl-CoA synthetase beta subunit: sucC (USB125703_00353).
  2-Hydroxybutanoic acid <=> 2-Oxobutanoate. 2-Hydroxybutanoic acid + NAD+ <=> 2-Oxobutanoate + NADH + H+ (R01000, EC 1.1.1.27). Catalysed by L-lactate dehydrogenase: ldh2 (USB125703_00805).

[Other genes on the map]
  USB125703_01294: 2-aminohexano-6-lactam racemase [K29020; EC 5.1.1.15]

[Modules complete in this genome]
  Methylcitrate cycle (M00982)
